L-cysteine biosynthesis in Jannaschia donghaensis

Class: Amino-acid biosynthesis. Proteins placed by automatic annotation (unreviewed entries).

Sub-pathway: L-cysteine from L-serine
Step 1 of 2: serine O-acetyltransferase (EC 2.3.1.30). Genes: cysE (JDO7802_02932, A0A0M6YKK8)
  L-serine + acetyl-CoA = O-acetyl-L-serine + CoA [RHEA:24560]
